Glarea lozoyensis ATCC 20868 (Glalo1)
=====================================

Carbohydrate-active enzymes of this genome, by CAZy family (JGI protein ids).
Taxonomy ID: 1116229
Lineage: cellular organisms; Eukaryota; Opisthokonta; Fungi; Dikarya; Ascomycota; saccharomyceta; Pezizomycotina; leotiomyceta; sordariomyceta; Leotiomycetes; Helotiales; Helotiaceae; Glarea; Glarea lozoyensis
PMID: 23688303
Glycoside Hydrolases (GH) in 265 proteins; GlycosylTransferases (GT) in 110 proteins; Polysaccharide Lyases (PL) in 13 proteins; Carbohydrate Esterases (CE) in 44 proteins; Auxiliary Activitys (AA) in 100 proteins; Carbohydrate-Binding Modules (CBM) in 68 proteins

GH1
  8783
  9495
  1702
GH2
  29
  4187
  517
  3357
  1516
GH3
  11332
  78
  263
  7201
  4564
  5706
  8962
  8385
  8371
  4024
  8305
  9484
  6935
  541
  4673
  12846
  5997
  11664
  10099
  2297
  12251
  8386
GH5
  192
  6433
  646
  914
  9383
  2574
  11114
  10620
  12391
  9832
  11854
  9969
  10258
  12887
  3358
  8210
  8019
GH6
  8868
  2407
GH7
  11064
  6893
  5296
  9086
GH7+CBM1
  6832
GH10
  9207
  2100
  4936
  6557
  503
GH10+CBM1
  4448
GH11
  1850
  5375
  2988
GH12
  5841
  8853
GH13
  10469
  12428
  9223
GH13+GH133
  9638
GH15
  11729
GH15+CBM20
  2126
  6035
GH16
  10636
  1707
  4931
  907
  6284
  10107
  7211
  6685
  6678
  1884
  9445
  5458
  8004
  4080
  6600
  9099
  4170
GH17
  1033
  7580
  520
  2176
  8512
  7169
  1637
GH18
  11891
  7775
  12292
  1038
  4999
  3483
  12486
  4353
  12906
GH20
  7885
GH24
  5771
GH25
  11476
GH26
  1609
GH26+CBM1
  2413
GH27
  6323
  8368
  2412
  1229
  4802
GH27+CBM13
  7218
GH28
  2555
  1547
  8911
  4105
  7823
  12880
GH30
  5224
  7108
  1956
GH31
  224
  4386
  12389
  4338
GH32
  9224
  11437
GH35
  624
  6934
  4379
  1739
  3501
GH36
  8982
GH37
  8657
GH38
  1087
GH43
  1647
  423
  1747
  6879
  195
GH43+CBM35
  10135
GH43+CBM6
  682
  3633
GH43+CBM91
  8560
  9006
  4732
  2183
GH43+GH43
  7116
GH45+CBM1
  1445
GH47
  9477
  5639
  4571
  2559
  1799
  3518
GH51
  6290
  499
GH53
  12579
  5465
GH55
  11420
  5526
  12304
GH62
  6151
  11680
GH63
  8146
GH64
  12907
GH65+CBMnc
  9350
GH71
  9312
  1086
GH72
  76
  672
  11287
  4434
  5725
  10683
GH72+CBM43
  11517
  6401
GH74+CBM1
  11394
GH76
  10106
  926
  3361
  1636
  10088
  11320
  1579
  1974
  7784
  11675
  534
  4134
GH78
  10161
  1995
  3606
  2954
  10138
  6916
GH79
  10134
  9050
GH81
  10460
GH88
  2421
GH92
  10096
  3294
  12288
GH93
  9775
  13053
  10208
GH94
  251
GH95
  4154
GH105
  11760
GH106
  3370
GH114
  12555
  9462
  4384
  5552
  9108
GH114+CBM1
  5970
GH115
  12978
  10763
GH125
  817
  7223
GH128
  11432
  8448
  3821
  100
GH131
  6627
GH131+CBM1
  8709
GH132
  6679
  9277
GH135
  5029
  9461
  5030
  9615
  7217
GH142
  7573
GH146
  2897
GH152
  9792
GH154
  8193
GHnc
  4228
  8725
  343
  5551
  13036
  12968
  6086
  10578
  1070
  7892
GT1
  10911
  5441
  11132
  4020
  9724
  6140
  6347
  3945
  9421
  333
  10931
  2648
GT2
  8502
  12790
  10234
  6445
  9435
  4615
  8712
  2951
  11346
  2068
  9436
GT3
  12249
GT4
  5152
  6940
  91
  5028
  9936
  4574
  4096
GT8
  7809
  6243
  1192
  9557
  2299
  7046
  10808
  12134
GT15
  10319
  7288
  5866
  8117
  12002
GT17
  10504
GT20
  2587
  4668
  7431
GT21
  4158
GT22
  3652
  2708
  7985
  5886
GT24
  2531
GT31
  10229
  7119
  12438
  322
GT32
  69
  700
  3409
  2198
  2266
  755
GT33
  5918
GT34
  10686
  5459
GT35
  6693
GT39
  10553
  2378
  6503
GT41
  10607
GT48
  11516
GT50
  5094
GT57
  8914
  1448
GT58
  620
GT59
  6649
GT61
  1427
GT62
  11454
  994
  2157
GT66
  1392
GT69
  5235
  1397
  8761
  2944
  11966
  6994
  5234
GT76
  10435
GT90
  7073
  7857
  6992
  703
  7004
GTnc
  165
  11836
  10108
  117
  8658
  2327
  8101
  738
  10128
  12289
  908
  1770
  11780
  7114
PL1
  680
  2580
  12726
  13005
  1849
  7164
PL3
  11255
  4459
PL4
  7170
  4199
PL7
  2195
PL9
  6533
PL26
  10100
CE1
  8561
  6343
  12290
  532
  10402
  12472
CE3
  2414
  11943
  5698
  12020
CE4
  10831
  5315
  8055
  7166
CE5
  5410
  11204
  9470
  4072
  9617
  6348
CE8
  7822
  6402
  6996
  6412
CE9
  7202
  1548
CE12
  10723
  6891
CE15
  685
  11903
  9178
CE16
  6719
  5549
  11944
CEnc
  9833
  2991
  10801
AA1
  9600
  1973
  562
  2249
  1236
  9344
  9885
  6000
  8903
  5967
  1299
AA2
  2837
  9714
  440
  8432
  7113
  3807
  1091
AA3
  9973
  7033
  5801
  2887
  2383
  6465
  10305
  11129
  8601
  9024
  7256
  12668
  9910
  2271
  3636
  7863
  4277
  10456
  12397
  10269
  4523
  384
  3111
  9260
  11128
  9289
  52
  11919
  6072
AA5
  5027
  10047
  6346
AA6
  1808
AA7
  2112
  5289
  12300
  9838
  9408
AA8
  8494
  10001
AA8+AA12
  8878
AA8+AA3
  6466
  8133
AA8+AA3+CBM1
  1420
AA9
  6875
  3199
  2118
  583
  11075
  6595
  9471
  10622
  9047
  7263
  2415
  6716
  6344
  7015
  12810
  8023
  3933
  12755
  9831
  10623
  8511
  9271
AA9+CBM1
  5837
  9004
  12112
AA11
  11935
  9785
AA11+CBM18
  10956
AA12
  5035
  7242
AA16
  5864
  4934
  9761
CBM1
  5883
  2025
  275
CBM1+GH10
  3259
CBM1+GH6
  10621
CBM18
  5405
CBM18+AA5
  5198
CBM18+CBM18+CBM18+CBM18+CBM18+CBM18+CBM18+CBM18+CBM18+CBM18
  6456
CBM18+CBM18+CBM18+CE4
  3503
CBM18+CBM18+CE4
  5507
CBM18+CBM18+GH18
  4770
  6457
CBM18+CBM18+GH18+CBM18+CBM18+CBM18+CBM18
  7011
CBM18+CE4+CBM18
  1219
CBM18+GH16
  2372
CBM18+GH18
  9902
  9146
CBM21
  3817
  3810
CBM21+GH13
  4345
CBM38+GH32
  3605
CBM48
  2616
CBM48+GH13
  10500
CBM50
  1866
CBM50+CBM18
  4771
CBM50+CBM18+CBM18+CBM18
  2389
CBM50+CBM18+GH18
  6758
CBM50+CBM18+GH18+CBM24
  2386
CBM50+CBM50+CBM50+CBM50+CBM50
  9143
CBM52
  3042
CBM63
  12228
CBM87+CE18
  4575
  9463
  4385
  686
CBMnc
  6345
  3385
  7115